5-phospho-alpha-D-ribose 1-diphosphate biosynthesis in Corynebacterium urogenitale

Class: Metabolic intermediate biosynthesis. Proteins placed by automatic annotation (unreviewed entries).

Sub-pathway: 5-phospho-alpha-D-ribose 1-diphosphate from D-ribose 5-phosphate (route I)
Step 1 of 1: ribose-phosphate diphosphokinase (EC 2.7.6.1). Genes: prs (CUROG_07510, A0A5J6Z967)
  D-ribose 5-phosphate + ATP = 5-phospho-alpha-D-ribose 1-diphosphate + AMP + H(+) [RHEA:15609]
